L-histidine degradation into L-glutamate in Dokdonia sinensis

Class: Amino-acid degradation. Proteins placed by automatic annotation (unreviewed entries).

Sub-pathway: N-formimidoyl-L-glutamate from L-histidine
Step 1 of 3: histidine ammonia-lyase (EC 4.3.1.3). Genes: hutH (EAX61_08110, A0A3M0G4P5)
  L-histidine = trans-urocanate + NH4(+) [RHEA:21232]
Step 2 of 3: urocanate hydratase (EC 4.2.1.49). Genes: EAX61_04985 (A0A3M0GCQ1)
  4-imidazolone-5-propanoate = trans-urocanate + H2O [RHEA:13101]
Step 3 of 3: imidazolonepropionase (EC 3.5.2.7). Genes: EAX61_07945 (A0A3M0G5Y8)
  4-imidazolone-5-propanoate + H2O = N-formimidoyl-L-glutamate [RHEA:23660]
